FMN biosynthesis in Fusarium proliferatum ET1

Class: Cofactor biosynthesis. Proteins placed by automatic annotation (unreviewed entries).

Sub-pathway: FMN from riboflavin (ATP route)
Step 1 of 1: riboflavin kinase (EC 2.7.1.26). Genes: FPRO_05301 (A0A1L7VII3), FPRO_09619 (A0A1L7VP98)
  riboflavin + ATP = FMN + ADP + H(+) [RHEA:14357]
